One subsystem of EMBL GEMs Rheinheimera baltica DSM 14885, a genome-scale metabolic model of Rheinheimera baltica DSM 14885: 5 reactions and 7 genes.
The model file names no subsystems; reactions are grouped by the subsystem or pathway that their identifiers have in BiGG, VMH, KEGG or MetaCyc, so a group may be only a fragment of its pathway.

reaction | equation | compartment | EC | gene rule | PMID
Methylglyoxal synthase | Dihydroxyacetone phosphate -> Methylglyoxal + Phosphate | cytosol | 4.2.3.3 | WP_027669365.1 or WP_027669927.1 (can also be spontaneous) | -
Aldose reductase (methylglyoxal) | H+ + Methylglyoxal + NADPH -> Acetol + NADP+ | cytosol | 1.1.1.- | WP_027671660.1 | -
L-Lactaldehyde:NADP+ 1-oxidoreductase | H+ + Methylglyoxal + NADPH -> L-Lactaldehyde + NADP+ | cytosol | 1.2.1.49 | - | -
Lactoylglutathione lyase | Reduced glutathione + Methylglyoxal -> (R)-S-Lactoylglutathione | cytosol | 4.4.1.5 | WP_027671323.1 or WP_027671555.1 | -
Hydroxyacylglutathione hydrolase | H2O + (R)-S-Lactoylglutathione -> Reduced glutathione + H+ + D-Lactate | cytosol | 3.1.2.6 | WP_027669663.1 or WP_051219960.1 | -

Genes: WP_027671660.1, WP_027669663.1, WP_051219960.1, WP_027671323.1, WP_027671555.1, WP_027669365.1, WP_027669927.1

Subsystem: Methylglyoxal Metabolism